MapMan bin: Cellular respiration > oxidative phosphorylation > cytochrome c > CCM cytochrome c maturation system (system I)
Species: Glycine max
Database: MapMan bin assignment (MapMan store resource 533)
Identifier: 2.4.4.2
Parent bin: Cellular respiration > oxidative phosphorylation > cytochrome c
Child terms with annotated genes: Cellular respiration > oxidative phosphorylation > cytochrome c > CCM cytochrome c maturation system (system I) > CcmABC complex (4); Cellular respiration > oxidative phosphorylation > cytochrome c > CCM cytochrome c maturation system (system I) > heme chaperone (CcmE) (2); Cellular respiration > oxidative phosphorylation > cytochrome c > CCM cytochrome c maturation system (system I) > apocytochrome-heme assembly complex (5)

Cellular respiration > oxidative phosphorylation > cytochrome c > CCM cytochrome c maturation system (system I) > CcmABC complex (4):
- afr34297.1
- afr34315.1
- glyma.19g075000
- LOC100796586 (ABC transporter I family member 1-like)

Cellular respiration > oxidative phosphorylation > cytochrome c > CCM cytochrome c maturation system (system I) > heme chaperone (CcmE) (2):
LOC100806496, LOC121172629

Cellular respiration > oxidative phosphorylation > cytochrome c > CCM cytochrome c maturation system (system I) > apocytochrome-heme assembly complex (5):
afr34318.1, LOC100306221, afr34382.1, LOC102660330, afr34309.1
